Molybdopterin biosynthesis in Streptomyces phyllanthi

Class: Cofactor biosynthesis. Proteins placed by automatic annotation (unreviewed entries).

Member: molybdopterin molybdotransferase (EC 2.10.1.1). Genes: FNH04_15145 (A0A5N8W2R1), FNH04_21560 (A0A5N8W664)
  adenylyl-molybdopterin + molybdate = Mo-molybdopterin + AMP + H(+) [RHEA:35047]
Member: GTP 3',8-cyclase (EC 4.1.99.22). Genes: moaA (FNH04_19440, A0A5N8W778)
  GTP + AH2 + S-adenosyl-L-methionine = (8S)-3',8-cyclo-7,8-dihydroguanosine 5'-triphosphate + 5'-deoxyadenosine + L-methionine + A + H(+) [RHEA:49576]
Member: cyclic pyranopterin monophosphate synthase (EC 4.6.1.17). Genes: moaC (FNH04_15140, A0A5N8W4Y3)
  (8S)-3',8-cyclo-7,8-dihydroguanosine 5'-triphosphate = cyclic pyranopterin phosphate + diphosphate [RHEA:49580]
Other members. Genes: FNH04_15135 (A0A5N8W4G1)
